Protein lipoylation via exogenous pathway in Flexilinea flocculi

Class: Protein modification. Proteins placed by automatic annotation (unreviewed entries).

Sub-pathway: protein N(6)-(lipoyl)lysine from lipoate
Step 1 of 2: lipoate--protein ligase (EC 6.3.1.20). Genes: ATC1_13571 (A0A0S7BRW8)
  L-lysyl-[lipoyl-carrier protein] + (R)-lipoate + ATP = N(6)-[(R)-lipoyl]-L-lysyl-[lipoyl-carrier protein] + AMP + diphosphate + H(+) [RHEA:49288]
